Lipoprotein biosynthesis (signal peptide cleavage) in Algoriphagus iocasae

Class: Protein modification. Proteins placed by automatic annotation (unreviewed entries).

Other members. Genes: lspA (FHS59_002362, A0A841MPS8)
